L-tryptophan biosynthesis in Cryptococcus floricola

Class: Amino-acid biosynthesis. Proteins placed by automatic annotation (unreviewed entries).

Sub-pathway: L-tryptophan from chorismate
Step 4 of 5: indole-3-glycerol-phosphate synthase (EC 4.1.1.48); phosphoribosylanthranilate isomerase (EC 5.3.1.24); anthranilate synthase (EC 4.1.3.27). Genes: B9479_006346 (A0A5D3AQU2)
  1-(2-carboxyphenylamino)-1-deoxy-D-ribulose 5-phosphate + H(+) = (1S,2R)-1-C-(indol-3-yl)glycerol 3-phosphate + CO2 + H2O [RHEA:23476]
  N-(5-phospho-beta-D-ribosyl)anthranilate = 1-(2-carboxyphenylamino)-1-deoxy-D-ribulose 5-phosphate [RHEA:21540]
  chorismate + L-glutamine = anthranilate + pyruvate + L-glutamate + H(+) [RHEA:21732]
Step 5 of 5: tryptophan synthase (EC 4.2.1.20). Genes: B9479_006158 (A0A5D3AP72), B9479_003125 (A0A5D3B131)
  (1S,2R)-1-C-(indol-3-yl)glycerol 3-phosphate + L-serine = D-glyceraldehyde 3-phosphate + L-tryptophan + H2O [RHEA:10532]
